Lipoprotein biosynthesis (signal peptide cleavage) in Halovibrio salipaludis

Class: Protein modification. Proteins placed by automatic annotation (unreviewed entries).

Other members. Genes: lspA (CK501_16240, A0A2A2EU77), lspA (CK501_12370, A0A2A2F457)
